Pathway: Sulfur metabolism - Mucilaginibacter sp. cycad4
KEGG pathway muy00920
Organism: Mucilaginibacter sp. cycad4 (Prokaryotes > Bacteria > Bacteroidota > Mucilaginibacter)
Projected from a reference pathway through KEGG orthologs, so not all of it need apply to this organism.
Class: Metabolism > Energy metabolism

[Assimilatory sulfate reduction, sulfate => H2S (module M00176, complete in this genome)]
(1) Sulfate <=> Adenylyl sulfate. ATP + Sulfate <=> Diphosphate + Adenylyl sulfate (R00529, EC 2.7.7.4). Catalysed by sulfate adenylyltransferase subunit 1: cysN (SNE26_00500); sulfate adenylyltransferase subunit 2: cysD (SNE26_00505).
(2) Adenylyl sulfate => 3'-Phosphoadenylyl sulfate. ATP + Adenylyl sulfate <=> ADP + 3'-Phosphoadenylyl sulfate (R00509, EC 2.7.1.25). Catalysed by adenylylsulfate kinase: cysC (SNE26_01215), SNE26_21465.
(3) 3'-Phosphoadenylyl sulfate => Sulfite. Thioredoxin + 3'-Phosphoadenylyl sulfate <=> Thioredoxin disulfide + Sulfite + Adenosine 3',5'-bisphosphate (R02021, EC 1.8.4.8). Catalysed by phosphoadenosine phosphosulfate reductase: SNE26_10670.
(4) Sulfite <=> Hydrogen sulfide. Hydrogen sulfide + 6 Oxidized ferredoxin + 3 H2O <=> Sulfite + 6 Reduced ferredoxin + 6 H+ (R00859, EC 1.8.7.1). Catalysed by sulfite reductase (ferredoxin): SNE26_10655.

[Further reactions]
L-Serine => O-Acetyl-L-serine. L-Serine + Acetyl-CoA <=> O-Acetyl-L-serine + CoA (R00586, EC 2.3.1.30). Catalysed by serine O-acetyltransferase: SNE26_00395, epsC (SNE26_22935).
Thiosulfate => Tetrathionate. 2 Thiosulfate + 2 Ferricytochrome c <=> Tetrathionate + 2 Ferrocytochrome c (R00029, EC 1.8.2.2). Catalysed by thiosulfate dehydrogenase: SNE26_12415.
Thiosulfate => Sulfate. Thiosulfate + 5 H2O + 8 Ferricytochrome c <=> 2 Sulfate + 8 Ferrocytochrome c + 10 H+ (R10151). Catalysed by sulfane dehydrogenase subunit SoxC: soxC (SNE26_09585); S-disulfanyl-L-cysteine oxidoreductase SoxD: SNE26_09590.
3'-Phosphoadenylyl sulfate => Adenylyl sulfate. 3'-Phosphoadenylyl sulfate + H2O <=> Adenylyl sulfate + Orthophosphate (R00508, EC 3.1.3.7). Catalysed by bifunctional oligoribonuclease and PAP phosphatase NrnA: SNE26_26705.
O-Succinyl-L-homoserine + Hydrogen sulfide => Succinate + L-Homocysteine. O-Succinyl-L-homoserine + Hydrogen sulfide <=> L-Homocysteine + Succinate (R01288, EC 2.5.1.48). Catalysed by cystathionine gamma-synthase: SNE26_08915.
Thiosulfate => Sulfite. Thiosulfate + Cyanide ion <=> Sulfite + Thiocyanate (R01931, EC 2.8.1.1). Catalysed by thiosulfate/3-mercaptopyruvate sulfurtransferase: SNE26_17130.
L-Homoserine => O-Succinyl-L-homoserine. Succinyl-CoA + L-Homoserine <=> CoA + O-Succinyl-L-homoserine (R01777, EC 2.3.1.46). Catalysed by homoserine O-acetyltransferase/O-succinyltransferase: metX (SNE26_08925).

[Modules complete in this genome]
Assimilatory sulfate reduction, sulfate => H2S (M00176)
